Organism: Vibrio tetraodonis subsp. pristinus. Proteins placed by automatic annotation (unreviewed entries).

Sub-pathway: AMP from IMP
Step 1 of 2: adenylosuccinate synthase (EC 6.3.4.4). Genes: purA (GTG28_17490, A0A6L8LY22)
  IMP + L-aspartate + GTP = N(6)-(1,2-dicarboxyethyl)-AMP + GDP + phosphate + 2 H(+) [RHEA:15753]
Step 2 of 2: adenylosuccinate lyase (EC 4.3.2.2). Genes: purB (GTG28_03235, A0A6L8LQ95)
  N(6)-(1,2-dicarboxyethyl)-AMP = fumarate + AMP [RHEA:16853]
  (2S)-2-[5-amino-1-(5-phospho-beta-D-ribosyl)imidazole-4-carboxamido]succinate = 5-amino-1-(5-phospho-beta-D-ribosyl)imidazole-4-carboxamide + fumarate [RHEA:23920]

Pathway: AMP biosynthesis via de novo pathway (purine metabolism) in Vibrio tetraodonis subsp. pristinus.
